Phenylacetate degradation in Deinococcus arenae

Class: Aromatic compound metabolism. Proteins placed by automatic annotation (unreviewed entries).

Member: phenylacetate--CoA ligase (EC 6.2.1.30). Genes: GCM10008956_13680 (A0A8H9L6Y9)
  2-phenylacetate + ATP + CoA = phenylacetyl-CoA + AMP + diphosphate [RHEA:20956]
